Organism: Gossypium hirsutum
Source: MapMan bin assignment (PLAZA 5.0)

Outer membrane TOM system (38):
Gohir.A04G129300, Gohir.A03G167500, Gohir.A10G166200, Gohir.A07G068100, Gohir.A04G129200, Gohir.A03G174600, Gohir.A10G072066, Gohir.A10G072033, Gohir.A07G204200, Gohir.D04G076900, Gohir.A03G070400, Gohir.D04G174400, Gohir.A13G115000, Gohir.D09G036800, Gohir.D02G197800, Gohir.D08G210000, Gohir.D10G158500, Gohir.A09G035600, Gohir.A03G126500, Gohir.A05G338500, Gohir.A01G012100, Gohir.A09G190600, Gohir.D07G210200, Gohir.A10G157600, Gohir.D02G149900,
Gohir.D02G190600, Gohir.D01G013300, Gohir.A07G151800, Gohir.A13G135600, Gohir.A08G192000, Gohir.D03G096800, Gohir.D13G117900, Gohir.D07G158100, Gohir.D04G149200, Gohir.D04G174300, Gohir.A04G109448, Gohir.D10G079050, Gohir.A10G107800

Outer membrane SAM insertion system (6):
Gohir.A01G065600, Gohir.A06G162400, Gohir.A08G017900, Gohir.D01G053000, Gohir.D06G167900, Gohir.D08G028500

Inner membrane TIM system (37):
Gohir.A01G090500, Gohir.A01G192000, Gohir.A01G216700, Gohir.A04G006600, Gohir.A05G045300, Gohir.A05G136900, Gohir.A05G344900, Gohir.A06G091500, Gohir.A08G024800, Gohir.A08G059500, Gohir.A08G190100, Gohir.A09G126700, Gohir.A09G210400, Gohir.A10G057400, Gohir.A10G135500, Gohir.A12G193700, Gohir.A13G186900, Gohir.D01G075800, Gohir.D01G178000, Gohir.D01G205500, Gohir.D04G083300, Gohir.D05G047000, Gohir.D05G138900, Gohir.D05G381766, Gohir.D05G381960,
Gohir.D05G382400, Gohir.D05G382700, Gohir.D06G090800, Gohir.D08G035300, Gohir.D08G068700, Gohir.D08G208600, Gohir.D09G123248, Gohir.D09G203800, Gohir.D10G059200, Gohir.D10G131200, Gohir.D12G196200, Gohir.D13G193700

Inner membrane TIM22 insertion system (14):
Gohir.A12G269500, Gohir.D12G243500, Gohir.A05G091300, Gohir.A12G242400, Gohir.D12G194600, Gohir.A12G192500, Gohir.D03G125700, Gohir.A03G047200, Gohir.A03G042066, Gohir.A13G227500, Gohir.D03G120000, Gohir.D12G270000, Gohir.D13G233100, Gohir.D05G092200

Inner membrane presequence-dependent insertion system (6):
Gohir.A02G101200 Gohir.A12G236300 Gohir.D03G083100 Gohir.D09G043600 Gohir.D11G024800 Gohir.D12G237500

MapMan bin: Protein translocation > mitochondrion
Identifier: 23.2
Parent bin: Protein translocation
Child terms with annotated genes: Protein translocation > mitochondrion > outer mitochondrion membrane TOM translocation system (38); Protein translocation > mitochondrion > outer mitochondrion membrane SAM insertion system (6); Protein translocation > mitochondrion > inner mitochondrion membrane TIM translocation system (37); Protein translocation > mitochondrion > inner mitochondrion membrane TIM22 insertion system (14); Protein translocation > mitochondrion > inner mitochondrion membrane presequence-dependent insertion system (6)
